Peptidoglycan biosynthesis in Scardovia inopinata F0304

Class: Cell wall biogenesis. Proteins placed by automatic annotation (unreviewed entries).

Member: D-alanine--D-alanine ligase (EC 6.3.2.4). Genes: ddl (HMPREF9020_01248, W5IH62)
  2 D-alanine + ATP = D-alanyl-D-alanine + ADP + phosphate + H(+) [RHEA:11224]
Member: UDP-N-acetylmuramate dehydrogenase (EC 1.3.1.98). Genes: murB (HMPREF9020_00357, W5IIN6)
  UDP-N-acetyl-alpha-D-muramate + NADP(+) = UDP-N-acetyl-3-O-(1-carboxyvinyl)-alpha-D-glucosamine + NADPH + H(+) [RHEA:12248]
Member: glutamate racemase (EC 5.1.1.3). Genes: murI (HMPREF9020_01351, W5IHD5)
  L-glutamate = D-glutamate [RHEA:12813]
Member: UDP-N-acetylmuramoyl-L-alanine--D-glutamate ligase (EC 6.3.2.9). Genes: murD (HMPREF9020_00972, W5IJX3)
  UDP-N-acetyl-alpha-D-muramoyl-L-alanine + D-glutamate + ATP = UDP-N-acetyl-alpha-D-muramoyl-L-alanyl-D-glutamate + ADP + phosphate + H(+) [RHEA:16429]
Member: UDP-N-acetylglucosamine 1-carboxyvinyltransferase (EC 2.5.1.7). Genes: murA (HMPREF9020_01245, W5IH32)
  phosphoenolpyruvate + UDP-N-acetyl-alpha-D-glucosamine = UDP-N-acetyl-3-O-(1-carboxyvinyl)-alpha-D-glucosamine + phosphate [RHEA:18681]
Member: UDP-N-acetylmuramate--L-alanine ligase (EC 6.3.2.8). Genes: murC (HMPREF9020_00969, W5IK91)
  UDP-N-acetyl-alpha-D-muramate + L-alanine + ATP = UDP-N-acetyl-alpha-D-muramoyl-L-alanine + ADP + phosphate + H(+) [RHEA:23372]
Member: UDP-N-acetylmuramoyl-tripeptide--D-alanyl-D-alanine ligase (EC 6.3.2.10). Genes: murF (HMPREF9020_00974, W5IK93)
  D-alanyl-D-alanine + UDP-N-acetyl-alpha-D-muramoyl-L-alanyl-gamma-D-glutamyl-meso-2,6-diaminopimelate + ATP = UDP-N-acetyl-alpha-D-muramoyl-L-alanyl-gamma-D-glutamyl-meso-2,6-diaminopimeloyl-D-alanyl-D-alanine + ADP + phosphate + H(+) [RHEA:28374]
Member: phospho-N-acetylmuramoyl-pentapeptide-transferase (EC 2.7.8.13). Genes: mraY (HMPREF9020_00973, W5IK82)
  UDP-N-acetyl-alpha-D-muramoyl-L-alanyl-gamma-D-glutamyl-meso-2,6-diaminopimeloyl-D-alanyl-D-alanine + di-trans,octa-cis-undecaprenyl phosphate = di-trans,octa-cis-undecaprenyl diphospho-N-acetyl-alpha-D-muramoyl-L-alanyl-D-glutamyl-meso-2,6-diaminopimeloyl-D-alanyl-D-alanine + UMP [RHEA:28386]
Member: undecaprenyldiphospho-muramoylpentapeptide beta-N-acetylglucosaminyltransferase (EC 2.4.1.227). Genes: murG (HMPREF9020_00970, W5IJY7)
  di-trans,octa-cis-undecaprenyl diphospho-N-acetyl-alpha-D-muramoyl-L-alanyl-D-glutamyl-meso-2,6-diaminopimeloyl-D-alanyl-D-alanine + UDP-N-acetyl-alpha-D-glucosamine = di-trans,octa-cis-undecaprenyl diphospho-[N-acetyl-alpha-D-glucosaminyl-(1->4)]-N-acetyl-alpha-D-muramoyl-L-alanyl-D-glutamyl-meso-2,6-diaminopimeloyl-D-alanyl-D-alanine + UDP + H(+) [RHEA:31227]
Member: lipid II isoglutaminyl synthase (glutamine-hydrolyzing) (EC 6.3.5.13); glutaminase (EC 3.5.1.2). Genes: gatD (HMPREF9020_00214, W5II90)
  beta-D-GlcNAc-(1->4)-Mur2Ac(oyl-L-Ala-gamma-D-Glu-L-Lys-D-Ala-D-Ala)-di-trans,octa-cis-undecaprenyl diphosphate + L-glutamine + ATP + H2O = beta-D-GlcNAc-(1->4)-Mur2Ac(oyl-L-Ala-D-isoglutaminyl-L-Lys-D-Ala-D-Ala)-di-trans,octa-cis-undecaprenyl diphosphate + L-glutamate + ADP + phosphate + H(+) [RHEA:57928]
  L-glutamine + H2O = L-glutamate + NH4(+) [RHEA:15889]
Member: lipid II isoglutaminyl synthase (glutamine-hydrolyzing) (EC 6.3.5.13). Genes: murT (HMPREF9020_00213, W5IHX9)
  beta-D-GlcNAc-(1->4)-Mur2Ac(oyl-L-Ala-gamma-D-Glu-L-Lys-D-Ala-D-Ala)-di-trans,octa-cis-undecaprenyl diphosphate + L-glutamine + ATP + H2O = beta-D-GlcNAc-(1->4)-Mur2Ac(oyl-L-Ala-D-isoglutaminyl-L-Lys-D-Ala-D-Ala)-di-trans,octa-cis-undecaprenyl diphosphate + L-glutamate + ADP + phosphate + H(+) [RHEA:57928]
  beta-D-GlcNAc-(1->4)-Mur2Ac(oyl-L-Ala-gamma-D-Glu-L-Lys-D-Ala-D-Ala)-di-trans,octa-cis-undecaprenyl diphosphate + ATP = beta-D-GlcNAc-(1->4)-Mur2Ac(oyl-L-Ala-gamma-D-O-P-Glu-L-Lys-D-Ala-D-Ala)-di-trans,octa-cis-undecaprenyl diphosphate + ADP [RHEA:59488]
  beta-D-GlcNAc-(1->4)-Mur2Ac(oyl-L-Ala-gamma-D-O-P-Glu-L-Lys-D-Ala-D-Ala)-di-trans,octa-cis-undecaprenyl diphosphate + NH4(+) = beta-D-GlcNAc-(1->4)-Mur2Ac(oyl-L-Ala-D-isoglutaminyl-L-Lys-D-Ala-D-Ala)-di-trans,octa-cis-undecaprenyl diphosphate + phosphate + H(+) [RHEA:57932]
Other members. Genes: HMPREF9020_00138 (W5IHL9), HMPREF9020_00634 (W5IJ19), HMPREF9020_00671 (W5IJ58)
